A KEGG organism pathway
Organism: Georgenia phoenicis (Prokaryotes > Bacteria > Actinomycetota > Georgenia)
Genes are placed on KEGG's reference pathway by orthology. The organism may not use every step.
Only part of this genome's gene assignments is listed here.

## Reactions
- Succinate => Succinyl-CoA. ATP + Succinate + CoA <=> ADP + Orthophosphate + Succinyl-CoA (R00405, EC 6.2.1.5). Catalysed by succinyl-CoA synthetase alpha subunit: sucD (AA0005_04540); succinyl-CoA synthetase beta subunit: sucC (AA0005_04535).
- Acetate => Acetyl-CoA. ATP + Acetate + CoA <=> AMP + Diphosphate + Acetyl-CoA (R00235, EC 6.2.1.1). Catalysed by acetyl-CoA synthetase: acs (AA0005_00640).

The pathway described above: Carbon fixation pathways in prokaryotes - Georgenia phoenicis
KEGG pathway gpe00720
Class: Metabolism > Energy metabolism

Carbon fixation is an important pathway for autotrophs living in various environments. Plants and cyanobacteria fix CO2 as organic compounds using solar energy mainly by the reductive pentose phosphate cycle (also called Calvin cycle, Calvin-Benson cycle, or Calvin-Benson-Bassham cycle). There are, at least, five additional carbon fixation pathways known to exist in autotrophic bacteria and archaea, which differ in reducing compounds, energy source, and oxygen sensitivity of enzymes. (i) The reductive citric acid cycle (Arnon-Buchanan cycle) is found in microaerophiles and anaerobes, such as green sulfur bacteria. In one complete turn of this cycle, four molecules of CO2 are fixed by the enzymes that are sensitive to oxygen, resulting in the production of one molecule of oxaloacetate, which is itself an intermediate of the cycle. (ii) The reductive acetyl-CoA pathway (Wood-Ljungdahl pathway) is found in strictly anaerobic bacteria and archaea (Proteobacteria, Planctomycetes, Spirochaetes, and Euryarchaeota), some of which are methane-forming. A bifunctional enzyme, carbon monoxide dehydrogenase/acetyl-CoA synthase, catalyzes the reactions from CO2 to CO and from CO2 to a methyl group, and then to generate acetyl-CoA. (iii) The 3-hydroxypropionate bicycle is found in some green non-sulphur bacteria of the family Chloroflexaceae. In one complete turn of this bicycle, three molecules of bicarbonate are converted into one molecule of pyruvate. In addition, this bicycle provides the secondary benefit of useful intermediates for biosynthesis: acetyl-CoA, glyoxylate, and succinyl-CoA. (iv) The hydroxypropionate-hydroxybutyrate cycle is found in aerobic Crenarchaeota, Acidianus, Metallosphaera, and Sulfolobales. Some of the intermediates and the carboxylation reactions are the same as in the 3-hydroxypropionate bicycle. One complete turn of this cycle generates two molecules of acetyl-CoA, one of which is reutilized in the the cycle and the other is removed for cell material biosynthesis. (v) The dicarboxylate-hydroxybutyrate cycle was named after its intermediates: succinate (a kind of dicarboxylate) and hydroxybutyrate. This cycle has been found only in Ignicoccus hospitals, a strictly anaerobic hyperthermophilic archaea. Recent genome study suggests that this cycle may exist in Desulfurococcales (to which Ignicoccus belongs) and Thermoproteales (a taxon close to the origin of archaea). The first half of the cycle, from acetyl-CoA to succinate-CoA, corresponds to the reductive citric acid cycle and the latter half of the cycle, from succinate-CoA to two molecules of acetyl-CoA, corresponds to the hydroxypropionate-hydroxybutyrate cycle.
